pyrimidine ribonucleosides salvage I

Organism: Manihot esculenta
Source: CassavaCyc table of unknown date (computationally predicted pathway/genome database)

Identifier: PWY-7193
Pathway class: Pyrimidine Nucleotide Salvage
Part of: superpathway of pyrimidine ribonucleosides salvage
Linked pathways: CMP -> CMP phosphorylation; UMP -> UTP and CTP de novo biosynthesis
Evidence in the reference record: experimental

Summary (from the reference record of this pathway):
General Background The essential ribonucleoside triphosphates (UTP and CTP) can be synthesized either de novo (see superpathway of pyrimidine ribonucleotides de novo biosynthesis) or by utilizing free pyrimidine bases (uracil and cytosine) or their nucleosides (uridine and cytidine) by importing them from the environment. Both free bases and nucleosides can be imported into the cell by specialized transporters [PMID 8982282, 22616996, 22857534]. On the other hand, nucleotides (which are phosphorylated) can not be imported due to their negative charge, and thus can not be salvaged from the environment. Salvage is very important for many types of organisms and cells. Studies with the plant Arabidopsis thaliana showed that uracil salvage is necessary for early development [PMID 19563437] and that uridine salvage plays a crucial role in photoassimilate allocation and partioning [PMID 21828290]. The inability to salvage uracil caused a light-dependent dramatic pale-green to albino phenotype, dwarfism and the inability to produce viable progeny in loss-of-function mutants [PMID 19563437]. In mammals it is generally accepted that only the liver and kidney maintain de novo pyrimidine and purine synthesis, and supply other tissues and organs, including the brain, with pyrimidine nucleosides (mainly uridine) and purine nucleosides and bases for nucleotide synthesis [PMID 11782482, 15772079, 16769123]. Any of the pyrimidine bases and pyrimidine nucleosides can in theory serve as a total source of pyrimidine for ribonucleoside triphosphates biosynthesis (and subsequently for deoxyribonucleoside triphosphates synthesis). It is well documented that yeast prefer to salvage nucleobases, while animals prefer the salvage of nucleosides. About This Pathway The key enzyme in this salvage pathway is uridine-cytidine kinase (also known as uridine kinase, EC 2.7.1.48). This enzyme catalyzes the phosphorylation of the nucleosides uridine and cytidine to their monophosphate forms. The enzyme is found in archaea, bacteria, fungi, plants and animals, although some differences exists among the enzymes. For example, the enzyme from Escherichia coli prefers GTP as the phosphate donor [PMID 211379], while the mammalian enzyme prefers ATP. The enzymes from Arabidopsis thaliana are dual-domain proteins, with the second domain resembling EC 2.4.2.9, uracil phosphoribosyltransferase, although they were shown to lack such activity [PMID 19563437]. Another enzyme that participates in the salvage of nucleosides is cytidine deaminase (EC 3.5.4.5). It has been shown in Escherichia coli that exogenously supplied cytidine is not directly converted to CMP. Instead, a very active cytidine deaminase converts it rapidly to uridine, which is phosphorylated to UMP, and eventually converted to UTP and CTP. However, exogenously supplied cytidine will be phosphorylated to CMP if cytidine deaminase is blocked by mutation. This pathway was shown to be the exclusive pyrimidine ribonucleoside salvage pathway operating in potato tubers [PMID 12244448].

Reaction steps:
1. H+ + H2O + cytidine => uridine + ammonium (EC 3.5.4.5; CYTIDEAM2-RXN)
   enzyme: cytidine deaminase, encoded by Manes.01G223600, Manes.05G000800
2. uridine + ATP => H+ + UMP + ADP (EC 2.7.1.48; URIDINEKIN-RXN)
   enzyme: uridine kinase, encoded by Manes.05G084500, Manes.05G116000, Manes.05G202600, Manes.06G077500, Manes.14G093500, Manes.15G128300, Manes.15G152400, Manes.15G159500
3. cytidine + ATP => CMP + ADP + H+ (EC 2.7.1.48, 2.7.1.213; CYTIKIN-RXN)
   enzyme: cytidine kinase, encoded by Manes.05G084500

Genes (10): Manes.01G223600, Manes.05G000800, Manes.05G084500, Manes.05G116000, Manes.05G202600, Manes.06G077500, Manes.14G093500, Manes.15G128300, Manes.15G152400, Manes.15G159500
